A KEGG organism pathway
Organism: Pongo abelii (Sumatran orangutan) (Eukaryotes > Animals > Mammals > Primates)
Genes are placed on KEGG's reference pathway by orthology. The organism may not use every step.

Interactions and regulation (reference wiring, genes placed by orthology):
- Key: -> activation, -| inhibition, => induced expression, =| repressed expression, --- binding, -+- dissociation, ..> indirect effect, -/- lost interaction, ... state change.
- L-Glutamate -> GRM2/GRM3
- GRM2/GRM3 -> GNAI1/GNAI3/GNAI2
- GNAI1/GNAI3/GNAI2 -| ADCY5
- ADCY5 -> 3',5'-Cyclic AMP
- 3',5'-Cyclic AMP -> PRKACB/PRKACG/PRKACA
- Dopamine -> DRD1; DRD2
- DRD2 -> GNAI1/GNAI3/GNAI2
- DRD1 -> GNAS/129047212 [GNAS]
- GNAS/129047212 [GNAS] -> ADCY5
- Cocaine (USP) -| SLC6A3
- PRKACB/PRKACG/PRKACA -> CREB1 group (CREB1, ATF2, ATF4, CREB3L2, CREB3L1, CREB3L4, CREB3, CREB3L3, CREB5, ATF6B, 100431578 [ATF4])
- CREB1 group => PDYN; BDNF
- GPSM1 -| GNAI1/GNAI3/GNAI2
- RGS9 -| GNAI1/GNAI3/GNAI2
- GRIN1 group (GRIN1, GRIN2A, GRIN2B, GRIN2C, GRIN2D, GRIN3A, GRIN3B) --- DLG4
- CDK5R1 --- CDK5
- CDK5 -> DLG4; PPP1R1B (phosphorylation)
- PPP1R1B -| PRKACB/PRKACG/PRKACA
- the complex of JUN + FOSB => GRIA2; NFKB1/RELA; CDK5

Genes:
- MAOB (100171761): amine oxidase [flavin-containing] B [K00274; EC 1.4.3.4]
- MAOA (100171783): amine oxidase [flavin-containing] A [K00274; EC 1.4.3.4]
- TH (100454349): tyrosine 3-monooxygenase isoform X6 [K00501; EC 1.14.16.2]
- DDC (100435277): aromatic-L-amino-acid decarboxylase isoform X1 [K01593; EC 4.1.1.28, 4.1.1.105]
- CDK5 (100442658): cyclin-dependent-like kinase 5 [K02090; EC 2.7.11.22]
- NFKB1 (100461595): nuclear factor NF-kappa-B p105 subunit isoform X3 [K02580]
- DRD1 (100447185): D(1A) dopamine receptor [K04144]
- DRD2 (100442948): D(2) dopamine receptor [K04145]
- PRKACB (100174748): cAMP-dependent protein kinase catalytic subunit beta isoform 2 [K04345; EC 2.7.11.11]
- PRKACG (100431906): cAMP-dependent protein kinase catalytic subunit gamma [K04345; EC 2.7.11.11]
- PRKACA (100437102): cAMP-dependent protein kinase catalytic subunit alpha isoform X1 [K04345; EC 2.7.11.11]
- BDNF (100447350): brain-derived neurotrophic factor isoform X1 [K04355]
- 100431578: cyclic AMP-dependent transcription factor ATF-4 [K04374]
- ATF4 (100462459): cyclic AMP-dependent transcription factor ATF-4 [K04374]
- JUN (100450292): transcription factor Jun [K04448]
- ATF2 (100450554): cyclic AMP-dependent transcription factor ATF-2 isoform X1 [K04450]
- GRM2 (100445531): metabotropic glutamate receptor 2 [K04605]
- GRM3 (100172627): metabotropic glutamate receptor 3 [K04606]
- GNAI1 (100172679): guanine nucleotide-binding protein G(i) subunit alpha-1 [K04630]
- GNAI3 (100456074): guanine nucleotide-binding protein G(i) subunit alpha-3 [K04630]
- GNAI2 (100458137): guanine nucleotide-binding protein G(i) subunit alpha-2 isoform X1 [K04630]
- GNAS (100442753): guanine nucleotide-binding protein G(s) subunit alpha isoforms XLas isoform X3 [K04632]
- GNAS (103888841): guanine nucleotide-binding protein G(s) subunit alpha isoform X1 [K04632]
- 129047212: guanine nucleotide-binding protein G(s) subunit alpha [K04632]
- RELA (100456049): transcription factor p65 isoform X1 [K04735]
- SLC6A3 (100435121): solute carrier family 6 (neurotransmitter transporter, dopamine) member 3 [K05036]
- GRIA2 (100438964): glutamate receptor 2 isoform X3 [K05198]
- GRIN1 (100435177): glutamate receptor ionotropic, NMDA 1 isoform X6 [K05208]
- GRIN2A (100438553): glutamate receptor ionotropic, NMDA 2A isoform X1 [K05209]
- GRIN2B (100458706): glutamate receptor ionotropic, NMDA 2B isoform X1 [K05210]
- GRIN2C (100436723): glutamate receptor ionotropic, NMDA 2C [K05211]
- GRIN2D (100438953): glutamate receptor ionotropic, NMDA 2D [K05212]
- GRIN3A (100433305): glutamate receptor ionotropic, NMDA 3A [K05213]
- GRIN3B (100458986): glutamate receptor ionotropic, NMDA 3B isoform X2 [K05214]
- CREB1 (100294619): cyclic AMP-responsive element-binding protein 1 [K05870]
- ADCY5 (100454138): adenylate cyclase type 5 isoform X1 [K08045; EC 4.6.1.1]
- SLC18A1 (100444121): MFS transporter, DHA1 family, solute carrier family 18 (vesicular amine transporter), member A1/2 [K08155]
- SLC18A2 (100447972): solute carrier family 18 (vesicular monoamine), member 2 [K08155]
- FOSB (100458995): FBJ murine osteosarcoma viral oncogene homolog B [K09029]
- CREB5 (100439720): cyclic AMP-responsive element-binding protein 5 isoform X3 [K09047]
- CREB3L2 (100127093): cyclic AMP-responsive element-binding protein 3-like protein 2 [K09048]
- CREB3L1 (100432292): cyclic AMP-responsive element-binding protein 3-like protein 1 isoform X1 [K09048]
- CREB3L4 (100436186): cyclic AMP-responsive element-binding protein 3-like protein 4 isoform X1 [K09048]
- CREB3 (100438869): cyclic AMP-responsive element-binding protein 3 [K09048]
- CREB3L3 (100441756): cyclic AMP-responsive element-binding protein 3-like protein 3 isoform X1 [K09048]
- ATF6B (100172895): cyclic AMP-dependent transcription factor ATF-6 beta [K09049]
- CDK5R1 (100448505): cyclin-dependent kinase 5 activator 1 [K11716]
- DLG4 (100453630): disks large homolog 4 isoform X1 [K11828]
- RGS9 (100461698): regulator of G-protein signaling 9 isoform X1 [K13765]
- PPP1R1B (100451793): protein phosphatase 1 regulatory subunit 1B [K15494]
- GPSM1 (100444986): G-protein signaling modulator 1 [K15839]
- PDYN (100454884): prodynorphin [K15840]

Name of this pathway: Cocaine addiction - Pongo abelii (Sumatran orangutan)
KEGG pathway pon05030
Class: Human Diseases > Substance dependence
